# Propanoate metabolism - Actinoalloteichus sp. GBA129-24
KEGG pathway acti00640
Organism: Actinoalloteichus sp. GBA129-24 (Prokaryotes > Bacteria > Actinomycetota > Actinoalloteichus)
Genes are placed on KEGG's reference pathway by orthology. The organism may not use every step.
Class: Metabolism > Carbohydrate metabolism

[Propanoyl-CoA metabolism, propanoyl-CoA => succinyl-CoA (module M00741, partly present)]
1. Propanoyl-CoA => (S)-Methylmalonyl-CoA. ATP + Propanoyl-CoA + HCO3- <=> ADP + Orthophosphate + (S)-Methylmalonyl-CoA (R01859, EC 6.4.1.3). Catalysed by acetyl-CoA/propionyl-CoA/long-chain acyl-CoA carboxylase, biotin carboxylase, biotin carboxyl carrier protein: UA75_27530; propionyl-CoA/long-chain acyl-CoA carboxylase carboxyl transferase subunit: UA75_27455; acyl-CoA carboxylase epsilon subunit: UA75_27460.
2. (S)-Methylmalonyl-CoA <=> (R)-Methylmalonyl-CoA. (R)-Methylmalonyl-CoA <=> (S)-Methylmalonyl-CoA (R02765, EC 5.1.99.1). Catalysed by methylmalonyl-CoA/ethylmalonyl-CoA epimerase: UA75_07180.
3. (R)-Methylmalonyl-CoA <=> Succinyl-CoA (R00833, EC 5.4.99.2). Catalysed by methylmalonyl-CoA mutase, N-terminal domain: UA75_27795.

[Further reactions]
Propenoyl-CoA <=> 3-Hydroxypropionyl-CoA. 3-Hydroxypropionyl-CoA <=> Propenoyl-CoA + H2O (R03045, EC 4.2.1.17). Catalysed by enoyl-CoA hydratase: UA75_06365.
(Z)-But-2-ene-1,2,3-tricarboxylate <=> (2S,3R)-3-Hydroxybutane-1,2,3-tricarboxylate. (2S,3R)-3-Hydroxybutane-1,2,3-tricarboxylate <=> (Z)-But-2-ene-1,2,3-tricarboxylate + H2O (R04425, EC 4.2.1.99). Catalysed by aconitate hydratase A / 2-methylisocitrate dehydratase: UA75_11560.
(2S,3R)-3-Hydroxybutane-1,2,3-tricarboxylate <=> Succinate. (2S,3R)-3-Hydroxybutane-1,2,3-tricarboxylate <=> Pyruvate + Succinate (R00409, EC 4.1.3.30). Catalysed by isocitrate/methylisocitrate lyase: UA75_04340.
Propanoyl-CoA <=> Propionyladenylate. Propionyladenylate + CoA <=> AMP + Propanoyl-CoA (R00926, EC 6.2.1.1). Catalysed by acetyl-CoA synthetase: UA75_01320.
Propionyladenylate <=> Propanoate. ATP + Propanoate <=> Diphosphate + Propionyladenylate (R01354, EC 6.2.1.1). Catalysed by acetyl-CoA synthetase: UA75_01320.
Thiamin diphosphate + 2-Oxobutanoate => 2-(alpha-Hydroxypropyl)thiamine diphosphate. 2-Oxobutanoate + Thiamin diphosphate <=> 2-(alpha-Hydroxypropyl)thiamine diphosphate + CO2 (R10996, EC 1.2.4.4). Catalysed by 2-oxoisovalerate dehydrogenase E1 component subunit alpha: UA75_30450; 2-oxoisovalerate dehydrogenase E1 component subunit beta: UA75_30455; 2-oxoisovalerate dehydrogenase E1 component: UA75_21855.
2-(alpha-Hydroxypropyl)thiamine diphosphate + Enzyme N6-(lipoyl)lysine <=> Enzyme N6-(S-propyldihydrolipoyl)lysine + Thiamin diphosphate (R10997, EC 1.2.4.4). Catalysed by 2-oxoisovalerate dehydrogenase E1 component subunit alpha: UA75_30450; 2-oxoisovalerate dehydrogenase E1 component subunit beta: UA75_30455; 2-oxoisovalerate dehydrogenase E1 component: UA75_21855.
Enzyme N6-(S-propyldihydrolipoyl)lysine => Enzyme N6-(dihydrolipoyl)lysine + Propanoyl-CoA. Propanoyl-CoA + Enzyme N6-(dihydrolipoyl)lysine <=> CoA + Enzyme N6-(S-propyldihydrolipoyl)lysine (R10998, EC 2.3.1.168). Catalysed by 2-oxoisovalerate dehydrogenase E2 component (dihydrolipoyl transacylase): UA75_30460.
Enzyme N6-(dihydrolipoyl)lysine => Enzyme N6-(lipoyl)lysine. Enzyme N6-(dihydrolipoyl)lysine + NAD+ <=> Enzyme N6-(lipoyl)lysine + NADH + H+ (R07618, EC 1.8.1.4). Catalysed by dihydrolipoyl dehydrogenase: UA75_06125, UA75_25645.
Propanoate <=> Propanoyl phosphate. ATP + Propanoate <=> ADP + Propanoyl phosphate (R01353, EC 2.7.2.1). Catalysed by acetate kinase: UA75_11860.
beta-Alanine <=> 3-Oxopropanoate. beta-Alanine + 2-Oxoglutarate <=> 3-Oxopropanoate + L-Glutamate (R00908, EC 2.6.1.19). Catalysed by 4-aminobutyrate aminotransferase: UA75_11730.
Acetyl-CoA => Malonyl-CoA. ATP + Acetyl-CoA + HCO3- <=> ADP + Orthophosphate + Malonyl-CoA (R00742, EC 6.4.1.2). Catalysed by acetyl-CoA carboxylase, biotin carboxylase subunit: UA75_11140; acetyl-CoA carboxylase biotin carboxyl carrier protein: UA75_11135; acetyl-CoA/propionyl-CoA/long-chain acyl-CoA carboxylase, biotin carboxylase, biotin carboxyl carrier protein: UA75_27530.
Succinate <=> Succinyl-CoA. ATP + Succinate + CoA <=> ADP + Orthophosphate + Succinyl-CoA (R00405, EC 6.2.1.5). Catalysed by succinyl-CoA synthetase alpha subunit: UA75_28215; succinyl-CoA synthetase beta subunit: UA75_28220.
